Protein homeostasis > proteolysis > serine-type peptidase activities > mitochondrion Clp-type protease complex > chaperone component ClpX
Sequoiadendron giganteum, MapMan bin assignment (PLAZA 5.0)

Identifier: 19.4.2.8.2
Parent bin: Protein homeostasis > proteolysis > serine-type peptidase activities > mitochondrion Clp-type protease complex

Genes assigned to this bin (2):
- SEGI_03695
- SEGI_07716
